Notch signaling pathway - Diaphorina citri (Asian citrus psyllid)
KEGG pathway dci04330
Organism: Diaphorina citri (Asian citrus psyllid) (Eukaryotes > Animals > Insects > other Insecta)
Projected from a reference pathway through KEGG orthologs, so not all of it need apply to this organism.
Class: Environmental Information Processing > Signal transduction

## Interactions and regulation (reference wiring, genes placed by orthology)
Key: -> activation, -| inhibition, => induced expression, =| repressed expression, --- binding, -+- dissociation, ..> indirect effect, -/- lost interaction, ... state change.
103505607 [FNG] -> 103511371 [NOTCH1] (inhibition)
103511371 [NOTCH1] -> dx
103511371 [NOTCH1] is linked to Su(H)/103510276 [RBPSUH] via Notch intracellular domain
Su(H)/103510276 [RBPSUH] --- Bx42
Su(H)/103510276 [RBPSUH] => 103511366 [HEY]
103521566 [DLL] -> 103511371 [NOTCH1]
Ser -> 103511371 [NOTCH1] (inhibition)
103515131 [ADAM17] -> 103511371 [NOTCH1]
103513264 [NUMBL] -| 103511371 [NOTCH1]
the complex of Psn + pen-2 + 103521739 [NCSTN] -> 103511371 [NOTCH1]
103518601 [EP300] -> Su(H)/103510276 [RBPSUH]
103520256 [SPEN]/113467164 [SPEN] -| Su(H)/103510276 [RBPSUH]
the complex of 103518827 [HDAC1_2]/103518829 [HDAC1_2] + CtBP -| Su(H)/103510276 [RBPSUH]
the complex of 103518827 [HDAC1_2]/103518829 [HDAC1_2] + 103518536 [GRO] -| Su(H)/103510276 [RBPSUH]
the complex of 103518827 [HDAC1_2]/103518829 [HDAC1_2] + 103516725 [CIR] -| Su(H)/103510276 [RBPSUH]
103505353 [ATXN1] -| Su(H)/103510276 [RBPSUH]

## Genes
103521566: neurogenic locus protein delta [K06051]
Ser (103512818): protein serrate [K21635]
103505607: fringe glycosyltransferase [K05948; EC 2.4.1.222]
103511371: LOW QUALITY PROTEIN: neurogenic locus Notch protein [K02599]
Su(H) (103510275): suppressor of hairless protein [K06053]
103510276: suppressor of hairless protein-like [K06053]
103511366: hairy/enhancer-of-split related with YRPW motif protein-like [K09091]
103513264: protein numb-like [K06057]
dx (103506834): protein deltex [K06058; EC 2.3.2.27]
103515131: ADAM 17-like protease isoform X1 [K06059; EC 3.4.24.86]
Psn (103524201): presenilin homolog [K04522; EC 3.4.23.-]
pen-2 (103511763): gamma-secretase subunit PEN-2 isoform X1 [K06170]
103521739: nicastrin-like [K06171]
103518601: histone acetyltransferase p300 [K04498; EC 2.3.1.48]
Bx42 (103517841): puff-specific protein Bx42 [K06063]
CtBP (103506120): C-terminal-binding protein isoform X1 [K04496; EC 1.1.1.428]
103518536: transducin-like enhancer protein 3 [K04497]
103516725: corepressor interacting with RBPJ 1 isoform X1 [K06066]
103520256: protein split ends [K25100]
113467164: LOW QUALITY PROTEIN: protein split ends-like [K25100]
103518827: histone deacetylase Rpd3 [K06067; EC 3.5.1.98]
103518829: histone deacetylase Rpd3 [K06067; EC 3.5.1.98]
103505353: GATA zinc finger domain-containing protein 14-like [K23616]
